Organism: Carpinus fangiana
Source: MapMan bin assignment (PLAZA 5.0)

Genes assigned to this bin (1):
- Cfa016688

MapMan bin: Cytoskeleton organisation > actin and tubulin folding > post-CCT Tubulin folding pathway > TFC tubulin folding cofactors > cofactor (TFC-B)
Identifier: 20.3.3.1.2
Parent bin: Cytoskeleton organisation > actin and tubulin folding > post-CCT Tubulin folding pathway > TFC tubulin folding cofactors
